# Cellular respiration > oxidative phosphorylation > cytochrome c oxidase complex > accessory assembly components > component COX11

Organism: Eragrostis curvula
Source: MapMan bin assignment (PLAZA 5.0)

Genes assigned to this bin (2):
- EJB05_04845
- EJB05_04857

Identifier: 2.4.5.2.1
Parent bin: Cellular respiration > oxidative phosphorylation > cytochrome c oxidase complex > accessory assembly components
